Cysteine and methionine metabolism - Janthinobacterium svalbardensis
KEGG pathway jsv00270
Organism: Janthinobacterium svalbardensis (Prokaryotes > Bacteria > Betaproteobacteria > Janthinobacterium)
Derived from the reference map by orthology, which does not show that the pathway is active here.
Class: Metabolism > Amino acid metabolism

Cysteine and methionine are sulfur-containing amino acids. Cysteine is synthesized from serine through different pathways in different organism groups. In bacteria and plants, cysteine is converted from serine (via acetylserine) by transfer of hydrogen sulfide. In animals, methionine-derived homocysteine is used as sulfur source and its condensation product with serine (cystathionine) is converted to cysteine. Cysteine is metabolized to pyruvate in multiple routes. Methionine is an essential amino acid, which animals cannot synthesize. In bacteria and plants, methionine is synthesized from aspartate. S-Adenosylmethionine (SAM), synthesized from methionine and ATP, is a methyl group donor in many important transfer reactions including DNA methylation for regulation of gene expression. SAM may also be used to regenerate methionine in the methionine salvage pathway.

[Methionine degradation (module M00035, complete in this genome)]
(1) L-Methionine => S-Adenosyl-L-methionine. Orthophosphate + Diphosphate + S-Adenosyl-L-methionine <=> ATP + L-Methionine + H2O (R00177, EC 2.5.1.6). Catalysed by S-adenosylmethionine synthetase: CNX70_02835.
(2) S-Adenosyl-L-methionine => S-Adenosyl-L-homocysteine. S-Adenosyl-L-methionine + DNA cytosine <=> S-Adenosyl-L-homocysteine + 5-Methylcytosine in DNA (R04858, EC 2.1.1.37). Catalysed by DNA (cytosine-5)-methyltransferase 1: CNX70_01260.
(3) S-Adenosyl-L-homocysteine => L-Homocysteine. S-Adenosyl-L-homocysteine + H2O <=> Adenosine + L-Homocysteine (R00192, EC 3.13.2.1). Catalysed by adenosylhomocysteinase: CNX70_02845.
(4) L-Serine + L-Homocysteine => L-Cystathionine. L-Serine + L-Homocysteine <=> L-Cystathionine + H2O (R01290, EC 4.2.1.22). Catalysed by cystathionine beta-synthase: CNX70_18725.

[Cysteine biosynthesis, serine => cysteine (module M00021, complete in this genome)]
(1) L-Serine <=> O-Acetyl-L-serine. L-Serine + Acetyl-CoA <=> O-Acetyl-L-serine + CoA (R00586, EC 2.3.1.30). Catalysed by serine O-acetyltransferase: CNX70_03955, cysE (CNX70_11510), CNX70_12015, CNX70_24600.
(2) O-Acetyl-L-serine + Hydrogen sulfide => L-Cysteine. O-Acetyl-L-serine + Hydrogen sulfide <=> L-Cysteine + Acetate (R00897, EC 2.5.1.47). Catalysed by cysteine synthase: cysK (CNX70_26405).

[Methionine biosynthesis, aspartate => homoserine => methionine (module M00017, partly present)]
(1) L-Aspartate => 4-Phospho-L-aspartate. ATP + L-Aspartate <=> ADP + 4-Phospho-L-aspartate (R00480, EC 2.7.2.4). Catalysed by aspartate kinase: CNX70_11590.
(2) 4-Phospho-L-aspartate => L-Aspartate 4-semialdehyde. L-Aspartate 4-semialdehyde + Orthophosphate + NADP+ <=> 4-Phospho-L-aspartate + NADPH + H+ (R02291, EC 1.2.1.11). Catalysed by aspartate-semialdehyde dehydrogenase: asd (CNX70_22370).
(3) L-Aspartate 4-semialdehyde <=> L-Homoserine. L-Homoserine + NAD+ <=> L-Aspartate 4-semialdehyde + NADH + H+ (R01773, EC 1.1.1.3). Catalysed by homoserine dehydrogenase: CNX70_22155. Alternatively: L-Homoserine + NADP+ <=> L-Aspartate 4-semialdehyde + NADPH + H+ (R01775, EC 1.1.1.3). Catalysed by homoserine dehydrogenase: CNX70_22155.
(4) L-Homoserine <=> O-Succinyl-L-homoserine. Succinyl-CoA + L-Homoserine <=> CoA + O-Succinyl-L-homoserine (R01777, EC 2.3.1.46). Catalysed by homoserine O-acetyltransferase/O-succinyltransferase: CNX70_04670.
(5) O-Succinyl-L-homoserine => L-Cystathionine. Reaction R03260. No gene is listed for this step.
(6) From the product of step 3: L-Homoserine => O-Phospho-L-homoserine. Reaction R01771. No gene is listed for this step.
(7) O-Phospho-L-homoserine => L-Cystathionine. Reaction R13363. No gene is listed for this step.
(8) L-Cystathionine => L-Homocysteine. L-Cystathionine + H2O <=> L-Homocysteine + Ammonia + Pyruvate (R01286, EC 4.4.1.13). Catalysed by cysteine-S-conjugate beta-lyase: CNX70_18065.
(9) L-Homocysteine => L-Methionine. 5-Methyltetrahydrofolate + L-Homocysteine <=> Tetrahydrofolate + L-Methionine (R00946, EC 2.1.1.13). Catalysed by 5-methyltetrahydrofolate--homocysteine methyltransferase: CNX70_04880. Alternatively: 5-Methyltetrahydropteroyltri-L-glutamate + L-Homocysteine <=> Tetrahydropteroyltri-L-glutamate + L-Methionine (R04405, EC 2.1.1.14). Catalysed by 5-methyltetrahydropteroyltriglutamate--homocysteine methyltransferase: CNX70_01425, CNX70_02115.

[Further reactions]
  S-Adenosyl-L-methionine => S-Adenosylmethioninamine. S-Adenosyl-L-methionine + H+ <=> S-Adenosylmethioninamine + CO2 (R00178, EC 4.1.1.50). Catalysed by S-adenosylmethionine decarboxylase: speD (CNX70_01715).
  S-Adenosylmethioninamine => 5'-Methylthioadenosine. S-Adenosylmethioninamine + Putrescine <=> 5'-Methylthioadenosine + Spermidine (R01920, EC 2.5.1.16). Catalysed by spermidine synthase: CNX70_01735, CNX70_12305.
  5'-Methylthioadenosine => 5-Methylthio-D-ribose. 5'-Methylthioadenosine + H2O <=> Adenine + 5-Methylthio-D-ribose (R01401, EC 3.2.2.9). Catalysed by adenosylhomocysteine nucleosidase: CNX70_01590.
  5'-Methylthioadenosine => S-Methyl-5-thio-D-ribose 1-phosphate. 5'-Methylthioadenosine + Orthophosphate <=> Adenine + S-Methyl-5-thio-D-ribose 1-phosphate (R01402, EC 2.4.2.28). Catalysed by purine-nucleoside/S-methyl-5'-thioadenosine phosphorylase / adenosine deaminase: CNX70_18095.
  4-Methylthio-2-oxobutanoic acid => L-Methionine. 4-Methylthio-2-oxobutanoic acid + L-Glutamate <=> L-Methionine + 2-Oxoglutarate (R07396, EC 2.6.1.57). Catalysed by aromatic-amino-acid transaminase: CNX70_21290.
  S-Adenosyl-L-homocysteine => S-Ribosyl-L-homocysteine. S-Adenosyl-L-homocysteine + H2O <=> S-Ribosyl-L-homocysteine + Adenine (R00194, EC 3.2.2.9). Catalysed by adenosylhomocysteine nucleosidase: CNX70_01590.
  L-Cystathionine <=> L-Cysteine. L-Cystathionine + H2O <=> L-Cysteine + Ammonia + 2-Oxobutanoate (R01001, EC 4.4.1.1). Catalysed by cystathionine gamma-lyase: CNX70_18730.
  Methanethiol => L-Methionine. O-Acetyl-L-homoserine + Methanethiol <=> L-Methionine + Acetate (R00651, EC 2.5.1.49). Catalysed by O-acetylhomoserine (thiol)-lyase: CNX70_11815, CNX70_17475, CNX70_22315.
  L-Homoserine => O-Acetyl-L-homoserine. Acetyl-CoA + L-Homoserine <=> CoA + O-Acetyl-L-homoserine (R01776, EC 2.3.1.31). Catalysed by homoserine O-acetyltransferase/O-succinyltransferase: CNX70_04670.
  O-Acetyl-L-homoserine => L-Homocysteine. O-Acetyl-L-homoserine + Hydrogen sulfide <=> L-Homocysteine + Acetate (R01287, EC 2.5.1.49). Catalysed by O-acetylhomoserine (thiol)-lyase: CNX70_11815, CNX70_17475, CNX70_22315.
  O-Acetyl-L-homoserine => L-Homocysteine. O-Acetyl-L-homoserine + Thiosulfate + Thioredoxin + H+ <=> L-Homocysteine + Sulfite + Thioredoxin disulfide + Acetate (R02026). Catalysed by O-acetylhomoserine (thiol)-lyase: CNX70_11815, CNX70_17475, CNX70_22315.
  2-Oxobutanoate <=> (S)-2-Aminobutanoate. (S)-2-Aminobutanoate + 2-Oxoglutarate <=> 2-Oxobutanoate + L-Glutamate (R10991, EC 2.6.1.42). Catalysed by branched-chain amino acid aminotransferase: CNX70_12585.
  (S)-2-Aminobutanoate => gamma-L-Glutamyl-L-2-aminobutyrate. ATP + L-Glutamate + (S)-2-Aminobutanoate <=> ADP + Orthophosphate + gamma-L-Glutamyl-L-2-aminobutyrate (R10993, EC 6.3.2.2). Catalysed by glutamate---cysteine ligase: CNX70_02065, gshA (CNX70_04645).
  L-Cysteine <=> Pyruvate. L-Cysteine + H2O <=> Hydrogen sulfide + Pyruvate + Ammonia (R00782, EC 4.4.1.1, 4.4.1.13). Catalysed by cystathionine gamma-lyase: CNX70_18730; cysteine-S-conjugate beta-lyase: CNX70_18065.
  3-Sulfino-L-alanine <=> L-Alanine + Sulfur dioxide (R00863, EC 4.1.1.12). Catalysed by aspartate 4-decarboxylase: CNX70_11725.
  Mercaptopyruvate => Pyruvate. Mercaptopyruvate + Thioredoxin <=> Hydrogen sulfide + Pyruvate + Thioredoxin disulfide (R03105, EC 2.8.1.2). Catalysed by thiosulfate/3-mercaptopyruvate sulfurtransferase: CNX70_05230.
  L-Cystine => Thiocysteine. L-Cystine + H2O <=> Pyruvate + Ammonia + Thiocysteine (R02408, EC 4.4.1.1, 4.4.1.13). Catalysed by cystathionine gamma-lyase: CNX70_18730; cysteine-S-conjugate beta-lyase: CNX70_18065.
  L-Serine => Dehydroalanine. L-Serine <=> Dehydroalanine + H2O (R00590, EC 4.3.1.17). Catalysed by L-serine dehydratase: CNX70_14715; L-serine/L-threonine ammonia-lyase: CNX70_19590.
  O-Phospho-L-serine <=> 3-Phosphonooxypyruvate. O-Phospho-L-serine + 2-Oxoglutarate <=> 3-Phosphonooxypyruvate + L-Glutamate (R04173, EC 2.6.1.52). Catalysed by phosphoserine aminotransferase: CNX70_08150.
  3-Phosphonooxypyruvate <=> 3-Phospho-D-glycerate. 3-Phospho-D-glycerate + NAD+ <=> 3-Phosphonooxypyruvate + NADH + H+ (R01513, EC 1.1.1.95). Catalysed by D-3-phosphoglycerate dehydrogenase / 2-oxoglutarate reductase: CNX70_00290.
  O-Phospho-L-serine => L-Cysteine. O-Phospho-L-serine + Hydrogen sulfide <=> L-Cysteine + Orthophosphate (R07274, EC 2.5.1.47). Catalysed by cysteine synthase: cysK.
  O-Acetyl-L-serine => S-Sulfo-L-cysteine. O-Acetyl-L-serine + Thiosulfate <=> S-Sulfo-L-cysteine + Acetate (R03132, EC 2.5.1.144). Catalysed by S-sulfo-L-cysteine synthase (O-acetyl-L-serine-dependent): CNX70_08230.
  L-Methionine S-oxide => L-Methionine. L-Methionine + Thioredoxin disulfide + H2O <=> L-Methionine S-oxide + Thioredoxin (R02025, EC 1.8.4.14). Catalysed by L-methionine (R)-S-oxide reductase: CNX70_22540.
  (2R)-3-Sulfolactate <=> 3-Sulfopyruvate. (2R)-3-Sulfolactate + NAD+ <=> 3-Sulfopyruvate + NADH + H+ (R07136, EC 1.1.1.37). Catalysed by malate dehydrogenase: CNX70_21610.

[Compounds on the reference map, across all species]
S-Adenosyl-L-methionine; S-Adenosyl-L-homocysteine; Pyruvate; L-Alanine; L-Aspartate; Glutathione; Sulfate; L-Serine; L-Methionine; Sulfite; L-Cysteine; 2-Oxobutanoate; L-Homocysteine; 5'-Methylthioadenosine; 3-Phospho-D-glycerate; L-Homoserine; Hydrogen sulfide; Methanethiol; L-Aspartate 4-semialdehyde; L-Cystine; L-Cysteate; 3-Sulfino-L-alanine; D-Cysteine; Mercaptopyruvate; O-Acetyl-L-serine; O-Phospho-L-serine; O-Acetyl-L-homoserine; O-Succinyl-L-homoserine; S-Adenosylmethioninamine; 4-Methylthio-2-oxobutanoic acid; 1-Aminocyclopropane-1-carboxylate; L-Homocystine; Thiocysteine; Dehydroalanine; L-Cystathionine; (S)-2-Aminobutanoate; L-Methionine S-oxide; 4-Phospho-L-aspartate; 5-Methylthio-D-ribose; N-Formylmethionine; 3-Phosphonooxypyruvate; S-Inosyl-L-homocysteine; S-Ribosyl-L-homocysteine; S-Methyl-5-thio-D-ribose 1-phosphate; S-Methyl-5-thio-D-ribulose 1-phosphate; Nicotianamine; Aminoacyl-L-methionine; S-Glutathionyl-L-cysteine; 3-Sulfinylpyruvate; 3-Sulfopyruvate; 3-Mercaptolactate; S-Sulfo-L-cysteine; Ethylene; 3-(Methylthio)propanoate; Sulfur dioxide; 1-Deoxy-D-xylulose 5-phosphate; HSO3-; (S)-3-Sulfolactate; (2R)-3-Sulfolactate; 1,2-Dihydroxy-5-(methylthio)pent-1-en-3-one; 2,3-Diketo-5-methylthiopentyl-1-phosphate; 2-Hydroxy-3-keto-5-methylthiopentenyl-1-phosphate; N-Acyl-L-homoserine lactone; 5'-S-Methyl-5'-thioinosine; gamma-L-Glutamyl-L-2-aminobutyrate; Ophthalmate; S-Methyl-1-thio-D-xylulose 5-phosphate

[Modules complete in this genome]
  Cysteine biosynthesis, serine => cysteine (M00021)
  Methionine degradation (M00035)
  Cysteine biosynthesis, homocysteine + serine => cysteine (M00338)

[Related pathways]
  Glycolysis / Gluconeogenesis; Alanine, aspartate and glutamate metabolism; Glycine, serine and threonine metabolism; Valine, leucine and isoleucine biosynthesis; Taurine and hypotaurine metabolism; Glutathione metabolism; Pyruvate metabolism; Propanoate metabolism; Pantothenate and CoA biosynthesis; Terpenoid backbone biosynthesis; Sulfur metabolism
